Organism: Streptomyces mangrovi. Proteins placed by automatic annotation (unreviewed entries).

Sub-pathway: L-alanine and anthranilate from L-kynurenine
Step 1 of 1: kynureninase (EC 3.7.1.3). Genes: kynU (SAMN05192584_13330, A0A1I4LUU2)
  L-kynurenine + H2O = anthranilate + L-alanine + H(+) [RHEA:16813]
  3-hydroxy-L-kynurenine + H2O = 3-hydroxyanthranilate + L-alanine + H(+) [RHEA:25143]

Pathway: L-kynurenine degradation (amino-acid degradation) in Streptomyces mangrovi.
